EMBL GEMs Spirosoma luteum DSM 19990: Other Amino Acid Metabolism
Organism: Spirosoma luteum DSM 19990
4 reactions and 4 genes.
The model file names no subsystems; reactions are grouped by the subsystem or pathway that their identifiers have in BiGG, VMH, KEGG or MetaCyc, so a group may be only a fragment of its pathway.

- H2O + Acetamide => Acetate + Ammonium in the cytosol. Amidase (EC 3.5.1.4), encoded by WP_018618009.1.
- Choline + NAD+ => Betaine aldehyde + H+ + NADH in the cytosol. Choline dehydrogenase (EC 1.1.1.1), encoded by WP_018622008.1.
- D-Alanine + H2O + O2 => Hydrogen peroxide + Ammonium + Pyruvate in the cytosol. D amino acid oxidase (EC 1.4.3.3), encoded by WP_018623076.1.
- L-Alanine + Reduced glutathione => Cys-Gly + 5 L Glutamyl L alanine in the cytosol. G glutamyltransferase (EC 2.3.2.2), encoded by WP_018618680.1.